EMBL GEMs Thermus islandicus DSM 21543: Cofactor and Prosthetic Group Biosynthesis
Organism: Thermus islandicus DSM 21543
106 reactions and 74 genes.
The model file names no subsystems; reactions are grouped by the subsystem or pathway that their identifiers have in BiGG, VMH, KEGG or MetaCyc, so a group may be only a fragment of its pathway.

- 4-amino-4-deoxychorismate -> 4-Aminobenzoate + H+ + Pyruvate in the cytosol. 4-aminobenzoate synthase (EC 4.1.3.38), encoded by WP_022799091.1.
- 4-Aminobenzoate + 6-hydroxymethyl-dihydropterin pyrophosphate -> Dihydropteroate + Diphosphate in the cytosol. Dihydropteroate synthase (EC 2.5.1.15), encoded by WP_022797697.1.
- ATP + Dihydropteroate + L-Glutamate -> ADP + 7,8-Dihydrofolate + H+ + Phosphate in the cytosol. Dihydrofolate synthase (EC 6.3.2.17), encoded by WP_022797697.1 or WP_022797754.1 or WP_022798980.1.
- 7,8-Dihydrofolate + H+ + NADPH <-> NADP+ + 5,6,7,8-Tetrahydrofolate in the cytosol. Dihydrofolate reductase (EC 1.5.1.3), no gene assigned.
- Glyceraldehyde 3-phosphate + H+ + Pyruvate -> CO2 + 1-deoxy-D-xylulose 5-phosphate in the cytosol. 1-deoxy-D-xylulose 5-phosphate synthase (EC 2.2.1.7), encoded by WP_022797704.1.
- 1-deoxy-D-xylulose 5-phosphate + H+ + NADPH -> 2-C-methyl-D-erythritol 4-phosphate + NADP+ in the cytosol. 1-deoxy-D-xylulose reductoisomerase (EC 1.1.1.267), encoded by WP_022799169.1.
- 2-C-methyl-D-erythritol 4-phosphate + CTP + H+ -> 4-(cytidine 5'-diphospho)-2-C-methyl-D-erythritol + Diphosphate in the cytosol. 2-C-methyl-D-erythritol 4-phosphate cytidylyltransferase (EC 2.7.7.60), encoded by WP_022798966.1.
- 4-(cytidine 5'-diphospho)-2-C-methyl-D-erythritol + ATP -> 2-phospho-4-(cytidine 5'-diphospho)-2-C-methyl-D-erythritol + ADP + H+ in the cytosol. 4-(cytidine 5'-diphospho)-2-C-methyl-D-erythritol kinase (EC 2.7.1.148), encoded by WP_022798967.1.
- 2-phospho-4-(cytidine 5'-diphospho)-2-C-methyl-D-erythritol -> 2-C-methyl-D-erythritol 2,4-cyclodiphosphate + CMP in the cytosol. 2-C-methyl-D-erythritol 2,4-cyclodiphosphate synthase (EC 4.6.1.12), encoded by WP_022797731.1.
- 2-C-methyl-D-erythritol 2,4-cyclodiphosphate + NADH -> 1-hydroxy-2-methyl-2-(E)-butenyl 4-diphosphate + H2O + NAD+ in the cytosol. 2C-methyl-D-erythritol 2,4 cyclodiphosphate dehydratase, encoded by WP_084521266.1.
- H+ + 1-hydroxy-2-methyl-2-(E)-butenyl 4-diphosphate + NADH -> Dimethylallyl diphosphate + H2O + NAD+ in the cytosol. 1-hydroxy-2-methyl-2-(E)-butenyl 4-diphosphate reductase (dmpp) (EC 1.17.1.2), encoded by WP_022797446.1 or WP_022799049.1.
- Dimethylallyl diphosphate + Isopentenyl diphosphate -> Geranyl diphosphate + Diphosphate in the cytosol. Dimethylallyltranstransferase (EC 2.5.1.1), encoded by WP_022797807.1 or WP_022799046.1.
- Geranyl diphosphate + Isopentenyl diphosphate -> Farnesyl diphosphate + Diphosphate in the cytosol. Geranyltranstransferase (EC 2.5.1.10), encoded by WP_022797807.1 or WP_022798110.1 or WP_022799046.1 or WP_022799269.1.
- Farnesyl diphosphate + H2O + Protoheme -> Heme O + Diphosphate in the cytosol. Heme O synthase (EC 2.5.1.-), encoded by WP_022797386.1.
- Farnesyl diphosphate + 5 Isopentenyl diphosphate -> All-trans-Octaprenyl diphosphate + 5 Diphosphate in the cytosol. Octaprenyl pyrophosphate synthase (EC 2.5.1.90), encoded by WP_022797807.1.
- 1,4-Dihydroxy-2-naphthoate + All-trans-Octaprenyl diphosphate -> 2-Demethylmenaquinone 8 + CO2 + H+ + Diphosphate in the cytosol. 1,4-dihydroxy-2-naphthoate octaprenyltransferase, no gene assigned.
- 2-Demethylmenaquinone 8 + S-Adenosyl-L-methionine -> S-Adenosyl-L-homocysteine + H+ + Menaquinone 8 in the cytosol. S-adenosylmethione:2-demethylmenaquinone methyltransferase, encoded by WP_084521311.1.
- Farnesyl diphosphate + 8 Isopentenyl diphosphate -> 8 Diphosphate + Undecaprenyl diphosphate in the cytosol. Undecaprenyl diphosphate synthase (EC 2.5.1, 2.5.1.31, 2.5.1.), encoded by WP_022799269.1.
- Isopentenyl diphosphate <-> Dimethylallyl diphosphate in the cytosol. Isopentenyl-diphosphate D-isomerase (EC 5.3.3.2), encoded by WP_022798104.1.
- H+ + 1-hydroxy-2-methyl-2-(E)-butenyl 4-diphosphate + NADH -> H2O + Isopentenyl diphosphate + NAD+ in the cytosol. 1-hydroxy-2-methyl-2-(E)-butenyl 4-diphosphate reductase (ipdp) (EC 1.17.1.2), encoded by WP_022797446.1 or WP_022799049.1.
- 1-deoxy-D-xylulose 5-phosphate + NAD+ + O-Phospho-4-hydroxy-L-threonine -> CO2 + H+ + 2 H2O + NADH + Pyridoxine 5'-phosphate + Phosphate in the cytosol. Pyridoxine 5'-phosphate synthase, no gene assigned.
- O2 + Pyridoxine 5'-phosphate -> Hydrogen peroxide + Pyridoxal 5'-phosphate in the cytosol. Pyridoxine 5'-phosphate oxidase (EC 1.4.3.5), encoded by WP_022798581.1.
- D-Alanine + Pyridoxal 5'-phosphate -> Pyridoxamine 5'-phosphate + Pyruvate in the cytosol. D-alanine transaminase, no gene assigned.
- H2O + O2 + Pyridoxamine 5'-phosphate -> Hydrogen peroxide + Ammonium + Pyridoxal 5'-phosphate in the cytosol. Pyridoxamine 5'-phosphate oxidase (EC 1.4.3.5), encoded by WP_022798581.1.
- ATP + L-Cysteine + 1-deoxy-D-xylulose 5-phosphate + L-Tyrosine -> 4-Methyl-5-(2-phosphoethyl)-thiazole + L-Alanine + AMP + CO2 + H+ + H2O + Diphosphate + 4-Hydroxy-benzyl alcohol in the cytosol. Thiazole phosphate synthesis, encoded by WP_022798704.1.
- 2-Methyl-4-amino-5-hydroxymethylpyrimidine diphosphate + 4-Methyl-5-(2-phosphoethyl)-thiazole + H+ -> Diphosphate + Thiamin monophosphate in the cytosol. Thiamine-phosphate diphosphorylase (EC 2.5.1.3), encoded by WP_022798700.1 or WP_028490718.1.
- ATP + Thiamin monophosphate -> ADP + Thiamine diphosphate in the cytosol. Thiamine-phosphate kinase (EC 2.7.4.16), encoded by WP_022798090.1.
- ATP + Dehydroglycine + 1-deoxy-D-xylulose 5-phosphate + H+ + IscS with bound sulfur + NADPH -> 4-Methyl-5-(2-phosphoethyl)-thiazole + AMP + CO2 + 2 H2O + IscS sulfur acceptor protein + NADP+ + Diphosphate in the cytosol. Thiazole phosphate synthesis, no gene assigned.
- L-Cysteine + IscS sulfur acceptor protein -> L-Alanine + IscS with bound sulfur in the cytosol. ISC Cysteine desulfuration, encoded by WP_022798531.1.
- [2Fe-1S] desulfurated iron-sulfur cluster + IscS with bound sulfur + IscU scaffold protein -> 4 H+ + IscS sulfur acceptor protein + IscU with bound [2Fe-2S] cluster in the cytosol. ISC [2Fe-2S] regeneration, encoded by WP_022798531.1 and WP_022799233.1.
- FADH2 + 2 Fe2+ + 2 IscS with bound sulfur + IscU with bound [2Fe-2S] cluster -> FAD + 6 H+ + 2 IscS sulfur acceptor protein + IscU with two bound [2Fe-2S] clusters in the cytosol. ISC [2Fe-2S] Synthesis II, encoded by WP_022798531.1 and WP_022799233.1.
- FADH2 + 2 H+ + IscU with two bound [2Fe-2S] clusters -> FAD + IscU with bound [4Fe-4S] cluster in the cytosol. ISC [4Fe-4S] Reduction, encoded by WP_022799233.1 or (WP_022798531.1 and WP_022799233.1).
- 4 H+ + IscU with bound [4Fe-4S] cluster -> [4Fe-4S] iron-sulfur cluster + IscU scaffold protein in the cytosol. ISC [4Fe-4S] Transfer, encoded by WP_022798531.1 and WP_022799233.1.
- [4Fe-4S] iron-sulfur cluster + 2 S-Adenosyl-L-methionine + H+ + NAD+ + Octanoate (protein bound) -> [2Fe-2S] iron-sulfur cluster + 2 5'-Deoxyadenosine + 2 Fe2+ + Lipoate (protein bound) + 2 L-Methionine + NADH in the cytosol. Lipoate synthase, encoded by WP_022798906.1.
- [2Fe-2S] iron-sulfur cluster + S-Adenosyl-L-methionine + Dethiobiotin -> [2Fe-1S] desulfurated iron-sulfur cluster + Biotin + 5'-Deoxyadenosine + H+ + L-Methionine in the cytosol. Biotin synthase, no gene assigned.
- Dethiobiotin + 2 Sulfur <-> Biotin + Hydrogen sulfide in the cytosol. Biotin synthase (EC 2.8.1.6), no gene assigned.
- 5'-Deoxyadenosine + H2O -> 5'-deoxyribose + Adenine in the cytosol. 5'-deoxyadenosine nuclosidase, encoded by WP_022797830.1.
- Fe2+ + Protoporphyrin -> 2 H+ + Protoheme in the cytosol. Ferrochelatase (EC 4.99.1.1), no gene assigned.
- 4 H+ + IscU with bound [2Fe-2S] cluster -> [2Fe-2S] iron-sulfur cluster + IscU scaffold protein in the cytosol. ISC [2Fe-2S] Transfer, encoded by WP_022798531.1 and WP_022799233.1.
- IscS with bound sulfur + MoaD Protein with bound AMP + NADH -> AMP + IscS sulfur acceptor protein + MoaD Protein with thiocarboxylate + NAD+ in the cytosol. MoaD sulfuration (nadh, assumed), no gene assigned.
- Cyclic pyranopterin monophosphate + Cu2+ + 2 MoaD Protein with thiocarboxylate -> 5 H+ + 2 MoaD Protein with carboxylate + Molybdopterin in the cytosol. Molybdopterin synthase, no gene assigned.
- ATP + H+ + MoaD Protein with carboxylate -> MoaD Protein with bound AMP + Diphosphate in the cytosol. Molybdopterin synthase sulfurylase, no gene assigned.
- ATP + H+ + Molybdopterin -> Adenylated molybdopterin + Diphosphate in the cytosol. Molybdopterin adenylyltransferase (EC 2.7.7.75), encoded by WP_022797751.1.
- Molybdenum cofactor + Adenylated molybdopterin -> AMP + Bis-molybdenum cofactor + Cu2+ in the cytosol. Bis-molybdenum cofactor synthase, encoded by WP_022797335.1.
- Bis-molybdenum cofactor + GTP + H+ -> Bis-molybdopterin mono-guanine dinucleotide + Diphosphate in the cytosol. Bis-molybdopterin guanine dinucleotide synthase (single GDP), encoded by WP_022798451.1.
- Bis-molybdopterin mono-guanine dinucleotide + GTP + H+ -> Bis-molybdopterin guanine dinucleotide + Diphosphate in the cytosol. Bis-molybdopterin guanine dinucleotide synthase, encoded by WP_022798451.1.
- 2 H+ + Molybdate + Adenylated molybdopterin -> AMP + Cu2+ + H2O + Molybdenum cofactor in the cytosol. Molybdenum cofactor synthase, encoded by WP_022797335.1.
- 2-Demethylmenaquinol 8 + S-Adenosyl-L-methionine -> S-Adenosyl-L-homocysteine + H+ + Menaquinol 8 in the cytosol. S-adenosylmethione:2-demthylmenaquinole methyltransferase (menaquinone 8) (EC 2.1.1.163), encoded by WP_022797426.1.
- 5-amino-1-(5-phospho-D-ribosyl)imidazole + H2O + NAD+ -> 4-Amino-2-methyl-5-phosphomethylpyrimidine + 2 Formate + 3 H+ + NADH in the cytosol. 4-amino-2-methyl-5-phosphomethylpyrimidine synthetase, encoded by WP_022798702.1.
- 4-Amino-2-methyl-5-phosphomethylpyrimidine + ATP -> 2-Methyl-4-amino-5-hydroxymethylpyrimidine diphosphate + ADP in the cytosol. Phosphomethylpyrimidine kinase (EC 2.7.4.7), encoded by WP_022798700.1.
- 2-Methyl-4-amino-5-hydroxymethylpyrimidine diphosphate + H2O -> 4-Amino-2-methyl-5-phosphomethylpyrimidine + H+ + Phosphate in the cytosol. 2-Methyl-4-amino-5-hydroxymethylpyrimidine diphosphatase, encoded by WP_022797866.1.
- L-Aspartate + H+ -> Beta-Alanine + CO2 in the cytosol. Aspartate 1-decarboxylase (EC 4.1.1.15), encoded by WP_028490644.1.
- Beta-Alanine + ATP + (R)-Pantoate -> AMP + H+ + (R)-Pantothenate + Diphosphate in the cytosol. Pantothenate synthase (EC 6.3.2.1), encoded by WP_022798948.1.
- ATP + (R)-Pantothenate -> D-4'-Phosphopantothenate + ADP + H+ in the cytosol. Pantothenate kinase (EC 2.7.1.33), encoded by WP_022798139.1 or WP_022798644.1.
- D-4'-Phosphopantothenate + CTP + L-Cysteine -> N-((R)-4-Phosphopantothenoyl)-L-cysteine + CMP + H+ + Diphosphate in the cytosol. Phosphopantothenate-cysteine ligase (EC 6.3.2.5), encoded by WP_022797822.1.
- N-((R)-4-Phosphopantothenoyl)-L-cysteine + H+ -> CO2 + Pantetheine 4'-phosphate in the cytosol. Phosphopantothenoylcysteine decarboxylase (EC 4.1.1.36), encoded by WP_022797822.1.
- ATP + H+ + Pantetheine 4'-phosphate -> Dephospho-CoA + Diphosphate in the cytosol. Pantetheine-phosphate adenylyltransferase (EC 2.7.7.3), encoded by WP_022797912.1.
- ATP + Dephospho-CoA -> ADP + CoA + H+ in the cytosol. Dephospho-CoA kinase (EC 2.7.1.24), encoded by WP_022798817.1.
- ATP + Cobinamide + H+ <-> Adenosyl cobinamide + Inorganic triphosphate in the cytosol. Cobinamide adenyltransferase (EC 2.5.1.17), encoded by WP_022798710.1.
- ATP + Cob(I)alamin + H+ <-> Adenosylcobalamin + Inorganic triphosphate in the cytosol. Cob(I)alamin adenosyltransferase (EC 2.5.1.17), encoded by WP_022798710.1.
- ATP + Cobinamide + H2O -> Adenosyl cobinamide + Phosphate + Diphosphate in the cytosol. Cobinamide adenyltransferase, encoded by WP_022798710.1.
- ATP + Cob(I)alamin + H2O -> Adenosylcobalamin + Phosphate + Diphosphate in the cytosol. Cob(I)alamin adenosyltransferase (EC 2.5.1.17), encoded by WP_022798710.1.
- GTP + H2O -> Cyclic pyranopterin monophosphate + Diphosphate in the cytosol. Cyclic pyranopterin monophosphate synthase (EC 4.1.99.18), encoded by WP_022797699.1 and WP_022799044.1.
- D-Ribulose 5-phosphate -> 3,4-dihydroxy-2-butanone 4-phosphate + Formate + H+ in the cytosol. 3,4-Dihydroxy-2-butanone-4-phosphate synthase (EC 4.1.99.12), encoded by WP_028490733.1.
- 4-(1-D-Ribitylamino)-5-aminouracil + 3,4-dihydroxy-2-butanone 4-phosphate -> 6,7-Dimethyl-8-(1-D-ribityl)lumazine + 2 H2O + Phosphate in the cytosol. Riboflavin synthase (EC 2.5.1.78), encoded by WP_022799339.1 or (WP_022798788.1 and WP_022799339.1).
- 2 6,7-Dimethyl-8-(1-D-ribityl)lumazine -> 4-(1-D-Ribitylamino)-5-aminouracil + Riboflavin in the cytosol. Riboflavin synthase (EC 2.5.1.9), encoded by WP_022798788.1 or WP_022799339.1 or (WP_022798788.1 and WP_022799339.1).
- ATP + Riboflavin -> ADP + FMN + H+ in the cytosol. Riboflavin kinase (EC 2.7.1.26), encoded by WP_022798172.1.
- ATP + FMN + H+ -> FAD + Diphosphate in the cytosol. FMN adenylyltransferase (EC 2.7.7.2), encoded by WP_022798172.1.
- D-Erythrose 4-phosphate + H2O + NAD+ <-> 4-Phospho-D-erythronate + 2 H+ + NADH in the cytosol. Erythrose 4-phosphate dehydrogenase (EC 1.2.1.72), encoded by WP_022798265.1.
- 4-Phospho-D-erythronate + NAD+ <-> H+ + NADH + 2-Oxo-3-hydroxy-4-phosphobutanoate in the cytosol. Erythronate 4-phosphate (4per) dehydrogenase (EC 1.1.1.290), encoded by WP_022798740.1.
- L-Glutamate + 2-Oxo-3-hydroxy-4-phosphobutanoate <-> 2-Oxoglutarate + O-Phospho-4-hydroxy-L-threonine in the cytosol. O-Phospho-4-hydroxy-L-threonine:2-oxoglutarate aminotransferase (EC 2.6.1.52), no gene assigned.
- ATP + GDP -> AMP + H+ + Guanosine 3',5'-bis(diphosphate) in the cytosol. GDP diphosphokinase (EC 2.7.6.5), encoded by WP_022798922.1.
- H2O + Guanosine 3',5'-bis(diphosphate) -> GDP + Diphosphate in the cytosol. Guanosine-3',5'-bis(diphosphate) 3'-diphosphatase (EC 3.1.7.2), encoded by WP_028490596.1.
- Oxidized glutathione + H+ + NADPH <-> 2 Reduced glutathione + NADP+ in the cytosol. Glutathione oxidoreductase (EC 1.8.1.7), no gene assigned.
- Formaldehyde + Reduced glutathione <-> Hydroxymethylglutathione in the cytosol. Formaldehyde glutathione ligase (spontaneous) (EC 4.4.1.22), spontaneous (no gene).
- Hydroxymethylglutathione + NAD+ <-> S-Formylglutathione + H+ + NADH in the cytosol. Formaldehyde dehydrogenase (EC 1.1.1, 1.1.1.284), encoded by WP_022797554.1.
- S-Formylglutathione + H2O -> Formate + Reduced glutathione + H+ in the cytosol. S-Formylglutathione hydralase (EC 3.1.2.12), no gene assigned.
- GTP + H2O -> 2-Amino-4-hydroxy-6-(erythro-1,2,3-trihydroxypropyl)dihydropteridine triphosphate + Formate + H+ in the cytosol. GTP cyclohydrolase I (EC 3.5.4.16), encoded by WP_028490572.1.
- 2-Amino-4-hydroxy-6-(erythro-1,2,3-trihydroxypropyl)dihydropteridine triphosphate + H2O -> Dihydroneopterin monophosphate + H+ + Diphosphate in the cytosol. Dihydroneopterin triphosphate pyrophosphatase (EC 3.6.1.67), encoded by WP_022799375.1.
- Dihydroneopterin monophosphate + H2O -> Dihydroneopterin + Phosphate in the cytosol. Dihydroneopterin monophosphate dephosphorylase (EC 3.6.1.-), encoded by WP_022799375.1.
- Dihydroneopterin <-> 6-hydroxymethyl dihydropterin + Glycolaldehyde in the cytosol. Dihydroneopterin aldolase reversible (EC 4.1.2.25), no gene assigned.
- 6-hydroxymethyl dihydropterin + ATP -> 6-hydroxymethyl-dihydropterin pyrophosphate + AMP + H+ in the cytosol. 6-hydroxymethyl-dihydropterin pyrophosphokinase (EC 2.7.6.3), encoded by WP_022799294.1.
- GTP + 3 H2O -> 2,5-Diamino-6-(ribosylamino)-4-(3H)-pyrimidinone 5'-phosphate + Formate + 2 H+ + Diphosphate in the cytosol. GTP cyclohydrolase II (25drapp) (EC 3.5.4.25), encoded by WP_028490733.1.
- 2,5-Diamino-6-(ribosylamino)-4-(3H)-pyrimidinone 5'-phosphate + H+ + H2O -> 5-Amino-6-(5'-phosphoribosylamino)uracil + Ammonium in the cytosol. Diaminohydroxyphosphoribosylaminopryrimidine deaminase (25drapp) (EC 3.5.4.26), encoded by WP_084521299.1.
- 5-Amino-6-(5'-phosphoribosylamino)uracil + H+ + NADPH -> 5-Amino-6-(5'-phosphoribitylamino)uracil + NADP+ in the cytosol. 5-amino-6-(5-phosphoribosylamino)uracil reductase (EC 1.1.1.193), encoded by WP_084521299.1.
- 5-Amino-6-(5'-phosphoribitylamino)uracil + H2O -> 4-(1-D-Ribitylamino)-5-aminouracil + Phosphate in the cytosol. Pyrimidine phosphatase (EC 3.1.3.-), no gene assigned.
- ATP + GTP -> AMP + Guanosine 3'-diphosphate 5'-triphosphate + H+ in the cytosol. GTP diphosphokinase (EC 2.7.6.5), encoded by WP_022798922.1.
- Guanosine 3'-diphosphate 5'-triphosphate + H2O -> GTP + Diphosphate in the cytosol. Guanosine 3'-diphosphate 5'-triphosphate 3'-diphosphatase (EC 3.1.7.2), encoded by WP_028490596.1.
- 4-Amino-5-hydroxymethyl-2-methylpyrimidine + ATP -> 4-Amino-2-methyl-5-phosphomethylpyrimidine + ADP + H+ in the cytosol. Hydroxymethylpyrimidine kinase (ATP) (EC 2.7.1.49), encoded by WP_022798700.1.
- H+ + Octanoyl-ACP (n-C8:0ACP) -> Acyl carrier protein + Octanoate (protein bound) in the cytosol. Lipoyl(octanoyl) transferase, encoded by WP_022798905.1.
- 3-Methyl-2-oxobutanoate + H2O + 5,10-Methylenetetrahydrofolate -> 2-Dehydropantoate + 5,6,7,8-Tetrahydrofolate in the cytosol. 3-methyl-2-oxobutanoate hydroxymethyltransferase (EC 2.1.2.11), encoded by WP_028490695.1.
- 2-Dehydropantoate + H+ + NADPH -> NADP+ + (R)-Pantoate in the cytosol. 2-dehydropantoate 2-reductase (EC 1.1.1.169), encoded by WP_022797963.1.
- H2O + NAD+ -> AMP + 2 H+ + NMN in the cytosol. NAD diphosphatase (EC 3.6.1.9), encoded by WP_022798414.1.
- ATP + Deamino-NAD+ + Ammonium -> AMP + H+ + NAD+ + Diphosphate in the cytosol. NAD synthase (nh3) (EC 6.3.1.5), encoded by WP_022799281.1 and WP_022799282.1.
- H2O + Nicotinamide -> Nicotinate + Ammonium in the cytosol. Nicotinamidase (EC 3.5.1.19), encoded by WP_022799332.1.
- ATP + H2O + Nicotinate + 5-Phospho-alpha-D-ribose 1-diphosphate -> ADP + Nicotinate D-ribonucleotide + Phosphate + Diphosphate in the cytosol. Nicotinic acid mononucleotide pyrophosphorylase (EC 6.3.4.21), encoded by WP_022798162.1.
- S-Adenosyl-L-methionine + NADPH + L-Tyrosine -> P-Cresol + 5'-Deoxyadenosine + Dehydroglycine + H+ + L-Methionine + NADP+ in the cytosol. Tyrosine lyase (EC 4.1.99.19), encoded by WP_022798704.1.
- 2 S-Adenosyl-L-methionine + Coproporphyrinogen III -> 2 CO2 + 2 5'-Deoxyadenosine + 2 L-Methionine + Protoporphyrinogen IX in the cytosol. Oxygen Independent coproporphyrinogen-III oxidase (EC 1.3.99.22), encoded by WP_028490781.1.
- 1.5 O2 + Protoporphyrinogen IX -> 3 H2O + Protoporphyrin in the cytosol. Protoporphyrinogen oxidase (aerobic) (EC 1.3.3.4), encoded by WP_022798619.1 or WP_022799185.1.
- L-Glutamate 1-semialdehyde <-> 5-Amino-4-oxopentanoate in the cytosol. Glutamate-1-semialdehyde aminotransferase (EC 5.4.3.8), encoded by WP_022798271.1.
- 2 5-Amino-4-oxopentanoate -> H+ + 2 H2O + Porphobilinogen in the cytosol. Porphobilinogen synthase (EC 4.2.1.24), encoded by WP_022799421.1.
- H2O + 4 Porphobilinogen -> Hydroxymethylbilane + 4 Ammonium in the cytosol. Hydroxymethylbilane synthase (EC 4.3.1.8), encoded by WP_022797756.1.
- Hydroxymethylbilane -> H2O + Uroporphyrinogen III in the cytosol. Uroporphyrinogen-III synthase (EC 4.2.1.75), no gene assigned.
- 4 H+ + Uroporphyrinogen III -> 4 CO2 + Coproporphyrinogen III in the cytosol. Uroporphyrinogen decarboxylase (uroporphyrinogen III) (EC 4.1.1.37), encoded by WP_022798621.1.
- L-Glutamyl-tRNA(Glu) + H+ + NADPH -> L-Glutamate 1-semialdehyde + NADP+ + TRNA (Glu) in the cytosol. Glutamyl-tRNA reductase (EC 1.2.1.70), encoded by WP_022799131.1.
- ATP + L-Glutamate + TRNA (Glu) -> AMP + L-Glutamyl-tRNA(Glu) + Diphosphate in the cytosol. Glutamyl-tRNA synthetase (EC 6.1.1.24), encoded by WP_022799188.1.

Genes: WP_022797866.1, WP_022797830.1, WP_022799091.1, WP_022797426.1, WP_084521311.1, WP_022798702.1, WP_084521299.1, WP_028490644.1, WP_022797335.1, WP_022798451.1, WP_022798710.1, WP_022798967.1, WP_022797699.1, WP_022799044.1, WP_028490781.1, WP_028490733.1, WP_022797697.1, WP_022797754.1, WP_022798980.1, WP_022797807.1, WP_022799046.1, WP_022797446.1, WP_022799049.1, WP_022799375.1, WP_022798817.1, WP_022797963.1, WP_022799169.1, WP_022797704.1, WP_022798265.1, WP_022797554.1, WP_022798172.1, WP_022798271.1, WP_022798922.1, WP_028490596.1, WP_022799131.1, WP_022799188.1, WP_022798110.1, WP_022799269.1, WP_028490572.1, WP_022797386.1, WP_022797756.1, WP_022798700.1, WP_022799294.1, WP_022798531.1, WP_022799233.1, WP_022798104.1, WP_022798905.1, WP_022798906.1, WP_084521266.1, WP_022797731.1, WP_022798966.1, WP_028490695.1, WP_022797751.1, WP_022798414.1, WP_022799281.1, WP_022799282.1, WP_022798162.1, WP_022799332.1, WP_022798948.1, WP_022798581.1, WP_022798740.1, WP_022798139.1, WP_022798644.1, WP_022799421.1, WP_022797822.1, WP_022798619.1, WP_022799185.1, WP_022797912.1, WP_022799339.1, WP_022798788.1, WP_022798704.1, WP_022798090.1, WP_028490718.1, WP_022798621.1